A KEGG organism pathway
Organism: Pristimantibacillus lignocellulolyticus (Prokaryotes > Bacteria > Bacilli > Pristimantibacillus)
Derived from the reference map by orthology, which does not show that the pathway is active here.

Interactions and regulation (reference wiring, genes placed by orthology)
ptsP activates NAG76_00315 [ptsH]/NAG76_05635 [ptsH]/NAG76_15625 [ptsH] by phosphorylation.
NAG76_00315 [ptsH]/NAG76_05635 [ptsH]/NAG76_15625 [ptsH] activates NAG76_05645 [crr], NAG76_05640 [nagE], NAG76_15530 [gamP] and NAG76_00300 [cmtB]/NAG76_00290 [mtlA] by phosphorylation.
NAG76_05645 [crr] is linked to D-Glucose 6-phosphate (relation type not given).
NAG76_05640 [nagE] is linked to N-Acetyl-D-glucosamine 6-phosphate (relation type not given).
NAG76_05645 [crr] is linked to Maltose 6'-phosphate/D-Glucose 6-phosphate (relation type not given).
NAG76_15530 [gamP] is linked to D-Glucosamine 6-phosphate (relation type not given).
NAG76_05645 [crr] is linked to Arbutin 6-phosphate/Salicin 6-phosphate/6-Phospho-beta-D-glucosyl-(1,4)-D-glucose (relation type not given).
NAG76_05645 [crr] is linked to N-Acetylmuramic acid 6-phosphate (relation type not given).
NAG76_05645 [crr] is linked to alpha,alpha'-Trehalose 6-phosphate (relation type not given).
NAG76_00300 [cmtB]/NAG76_00290 [mtlA] is linked to D-Mannitol 1-phosphate (relation type not given).
D-Glucose is linked to NAG76_05645 [crr] (relation type not given).
N-Acetyl-D-glucosamine is linked to NAG76_05640 [nagE] (relation type not given).
Maltose/D-Glucose is linked to NAG76_05645 [crr] (relation type not given).
D-Glucosamine is linked to NAG76_15530 [gamP] (relation type not given).
Arbutin/Salicin/Cellobiose is linked to NAG76_05645 [crr] (relation type not given).
alpha,alpha-Trehalose is linked to NAG76_05645 [crr] (relation type not given).
N-Acetylmuramate is linked to NAG76_05645 [crr] (relation type not given).
Mannitol is linked to NAG76_00300 [cmtB]/NAG76_00290 [mtlA] (relation type not given).

Genes
ptsP (NAG76_00310): phosphoenolpyruvate--protein phosphotransferase [K08483; EC 2.7.3.9]
ptsP (NAG76_15535): phosphoenolpyruvate--protein phosphotransferase [K08483; EC 2.7.3.9]
NAG76_00315: HPr family phosphocarrier protein [K02784]
NAG76_05635: HPr family phosphocarrier protein [K02784]
NAG76_15625: HPr family phosphocarrier protein [K02784]
NAG76_05645: PTS glucose transporter subunit IIA [K02777; EC 2.7.1.-]
NAG76_05640: PTS transporter subunit EIIC [K02804; EC 2.7.1.193]
NAG76_15530: glucose PTS transporter subunit IIA [K02765; EC 2.7.1.-]
NAG76_00300: PTS sugar transporter subunit IIA [K02798; EC 2.7.1.197]
NAG76_00290: PTS mannitol transporter subunit IICBA [K02800; EC 2.7.1.197]

The pathway described above: Phosphotransferase system (PTS) - Pristimantibacillus lignocellulolyticus
KEGG pathway plig02060
Class: Environmental Information Processing > Membrane transport
